Organism: Veillonella parvula DSM 2008, genome GCF_000024945.1 (Negativicutes); 2 of 8 orthologous groups of one pathway present.

- PdxB, 4-phosphoerythronate dehydrogenase (COG1052; EC 1.1.1.290): VPAR_RS01250 (WP_012863833.1, 316 aa), VPAR_RS06445 (WP_012864625.1, 349 aa)
- pdxK, Pyridoxal/pyridoxine/pyridoxamine kinase (COG2240; EC 2.7.1.35): VPAR_RS02450 (WP_012864026.1, 277 aa)
Not found in this genome: dxs (COG1154), pdxA (COG1995), pdxJ (COG0854), pdxH (COG0259), SNZ1 (COG0214), SNZ2 (COG0311)

Pathway or system: Pyridoxal phosphate biosynthesis.
